A KEGG organism pathway
Organism: Streptomyces mobaraensis (Prokaryotes > Bacteria > Actinomycetota > Streptomyces)
The steps and any description are KEGG's general ones. This genome's genes are matched to them by orthology.
Only part of this genome's gene assignments is listed here.

Reaction sequence 1:
1. Propanoyl-CoA => (S)-Methylmalonyl-CoA. ATP + Propanoyl-CoA + HCO3- <=> ADP + Orthophosphate + (S)-Methylmalonyl-CoA (R01859, EC 6.4.1.3). Catalysed by acetyl-CoA/propionyl-CoA/long-chain acyl-CoA carboxylase, biotin carboxylase, biotin carboxyl carrier protein: J7W19_20320; propionyl-CoA/long-chain acyl-CoA carboxylase carboxyl transferase subunit: J7W19_20345; acyl-CoA carboxylase epsilon subunit: J7W19_20340.
2. (S)-Methylmalonyl-CoA <=> (R)-Methylmalonyl-CoA. (R)-Methylmalonyl-CoA <=> (S)-Methylmalonyl-CoA (R02765, EC 5.1.99.1). Catalysed by methylmalonyl-CoA/ethylmalonyl-CoA epimerase: mce (J7W19_22380).
3. (R)-Methylmalonyl-CoA <=> Succinyl-CoA (R00833, EC 5.4.99.2). Catalysed by methylmalonyl-CoA mutase: scpA (J7W19_03920), mutA (J7W19_03925); methylmalonyl-CoA mutase, N-terminal domain: J7W19_20020.

Further reactions:
* Propenoyl-CoA <=> 3-Hydroxypropionyl-CoA. 3-Hydroxypropionyl-CoA <=> Propenoyl-CoA + H2O (R03045, EC 4.2.1.17). Catalysed by enoyl-CoA hydratase: J7W19_22690, J7W19_27720; 3-hydroxyacyl-CoA dehydrogenase / enoyl-CoA hydratase / 3-hydroxybutyryl-CoA epimerase: J7W19_27095.
* 3-Oxopropanoate => Acetyl-CoA. 3-Oxopropanoate + CoA + NAD+ <=> Acetyl-CoA + CO2 + NADH + H+ (R00705, EC 1.2.1.18, 1.2.1.27). Catalysed by malonate-semialdehyde dehydrogenase (acetylating) / methylmalonate-semialdehyde dehydrogenase: J7W19_11200, J7W19_27700.
* 3-Oxopropanoate => Acetyl-CoA. 3-Oxopropanoate + CoA + NADP+ <=> Acetyl-CoA + CO2 + NADPH + H+ (R00706, EC 1.2.1.18). Catalysed by malonate-semialdehyde dehydrogenase (acetylating) / methylmalonate-semialdehyde dehydrogenase: J7W19_11200, J7W19_27700.
* (Z)-But-2-ene-1,2,3-tricarboxylate <=> (2S,3R)-3-Hydroxybutane-1,2,3-tricarboxylate. (2S,3R)-3-Hydroxybutane-1,2,3-tricarboxylate <=> (Z)-But-2-ene-1,2,3-tricarboxylate + H2O (R04425, EC 4.2.1.99). Catalysed by aconitate hydratase A / 2-methylisocitrate dehydratase: acnA (J7W19_24870).
* (2S,3R)-3-Hydroxybutane-1,2,3-tricarboxylate <=> Succinate. (2S,3R)-3-Hydroxybutane-1,2,3-tricarboxylate <=> Pyruvate + Succinate (R00409, EC 4.1.3.30). Catalysed by isocitrate/methylisocitrate lyase: aceA (J7W19_06190), aceA (J7W19_28105).
* Propanoyl-CoA <=> Propionyladenylate. Propionyladenylate + CoA <=> AMP + Propanoyl-CoA (R00926, EC 6.2.1.1). Catalysed by acetyl-CoA synthetase: acs (J7W19_17460), J7W19_25515.
* Propionyladenylate <=> Propanoate. ATP + Propanoate <=> Diphosphate + Propionyladenylate (R01354, EC 6.2.1.1). Catalysed by acetyl-CoA synthetase: acs, J7W19_25515.
* Propanoyl phosphate <=> Propanoyl-CoA. Propanoyl-CoA + Orthophosphate <=> Propanoyl phosphate + CoA (R00921, EC 2.3.1.8). Catalysed by phosphate acetyltransferase: pta (J7W19_22490).
* 2-Oxobutanoate <=> Propanoyl-CoA. 2-Oxobutanoate + CoA <=> Propanoyl-CoA + Formate (R06987, EC 2.3.1.54). Catalysed by formate C-acetyltransferase: pflB (J7W19_00200).
* Thiamin diphosphate + 2-Oxobutanoate => 2-(alpha-Hydroxypropyl)thiamine diphosphate. 2-Oxobutanoate + Thiamin diphosphate <=> 2-(alpha-Hydroxypropyl)thiamine diphosphate + CO2 (R10996, EC 1.2.4.4). Catalysed by 2-oxoisovalerate dehydrogenase E1 component subunit alpha: pdhA (J7W19_15670), J7W19_15750; 2-oxoisovalerate dehydrogenase E1 component subunit beta: J7W19_15665.
* 2-(alpha-Hydroxypropyl)thiamine diphosphate + Enzyme N6-(lipoyl)lysine <=> Enzyme N6-(S-propyldihydrolipoyl)lysine + Thiamin diphosphate (R10997, EC 1.2.4.4). Catalysed by 2-oxoisovalerate dehydrogenase E1 component subunit alpha: pdhA, J7W19_15750; 2-oxoisovalerate dehydrogenase E1 component subunit beta: J7W19_15665.
* Enzyme N6-(S-propyldihydrolipoyl)lysine => Enzyme N6-(dihydrolipoyl)lysine + Propanoyl-CoA. Propanoyl-CoA + Enzyme N6-(dihydrolipoyl)lysine <=> CoA + Enzyme N6-(S-propyldihydrolipoyl)lysine (R10998, EC 2.3.1.168). Catalysed by 2-oxoisovalerate dehydrogenase E2 component (dihydrolipoyl transacylase): J7W19_15660, J7W19_15740.
* Enzyme N6-(dihydrolipoyl)lysine => Enzyme N6-(lipoyl)lysine. Enzyme N6-(dihydrolipoyl)lysine + NAD+ <=> Enzyme N6-(lipoyl)lysine + NADH + H+ (R07618, EC 1.8.1.4). Catalysed by dihydrolipoyl dehydrogenase: lpdA (J7W19_08655), lpdA (J7W19_25165).
* Propanoate <=> Propanoyl phosphate. ATP + Propanoate <=> ADP + Propanoyl phosphate (R01353, EC 2.7.2.1). Catalysed by acetate kinase: J7W19_22485.
* beta-Alanine <=> 3-Oxopropanoate. beta-Alanine + 2-Oxoglutarate <=> 3-Oxopropanoate + L-Glutamate (R00908, EC 2.6.1.19). Catalysed by 4-aminobutyrate aminotransferase: J7W19_26230; 4-aminobutyrate aminotransferase / (S)-3-amino-2-methylpropionate transaminase / 5-aminovalerate transaminase: gabT (J7W19_23770).
* Acetyl-CoA => Malonyl-CoA. ATP + Acetyl-CoA + HCO3- <=> ADP + Orthophosphate + Malonyl-CoA (R00742, EC 6.4.1.2). Catalysed by acetyl-CoA/propionyl-CoA/long-chain acyl-CoA carboxylase, biotin carboxylase, biotin carboxyl carrier protein: J7W19_20320.
* (S)-Methylmalonate semialdehyde => Propanoyl-CoA. (S)-Methylmalonate semialdehyde + CoA + NAD+ <=> Propanoyl-CoA + CO2 + NADH + H+ (R00935, EC 1.2.1.27). Catalysed by malonate-semialdehyde dehydrogenase (acetylating) / methylmalonate-semialdehyde dehydrogenase: J7W19_11200, J7W19_27700.
* Succinate <=> Succinyl-CoA. ATP + Succinate + CoA <=> ADP + Orthophosphate + Succinyl-CoA (R00405, EC 6.2.1.5). Catalysed by succinyl-CoA synthetase alpha subunit: sucD (J7W19_19710); succinyl-CoA synthetase beta subunit: sucC (J7W19_19705).

The pathway described above: Propanoate metabolism - Streptomyces mobaraensis
KEGG pathway smob00640
Class: Metabolism > Carbohydrate metabolism

Modules complete in this genome:
* Propanoyl-CoA metabolism, propanoyl-CoA => succinyl-CoA (M00741)
